Organism: Lupinus albus
Source: MapMan bin assignment (PLAZA 5.0)

Genes assigned to this bin (1):
- Lalb_Chr24g0396421

MapMan bin: RNA processing > organelle machinery > RNA modification > C-to-U RNA editing > PPR-type RNA editing factor activities > RNA editing factor (CWM1)
Identifier: 16.11.3.3.4.61
Parent bin: RNA processing > organelle machinery > RNA modification > C-to-U RNA editing > PPR-type RNA editing factor activities
